Glycerophospholipid metabolism in Agrobacterium tumefaciens

Class: Membrane lipid metabolism. Proteins placed by automatic annotation (unreviewed entries).

Member: glycerol-3-phosphate dehydrogenase [NAD(P)(+)] (EC 1.1.1.94); glycerol-3-phosphate dehydrogenase (NAD(+)) (EC 1.1.1.8). Genes: gpsA (RU07_23200, A0A0D0KLW6)
  sn-glycerol 3-phosphate + NAD(+) = dihydroxyacetone phosphate + NADH + H(+) [RHEA:11092]
  sn-glycerol 3-phosphate + NADP(+) = dihydroxyacetone phosphate + NADPH + H(+) [RHEA:11096]
